Organism: Phyllostachys edulis
Source: MosobambooCyc enzyme list, placed on PMN pathways by enzyme name (computationally predicted pathway/genome database)

Reactions in order:
1. D-myo-inositol (1,3,4)-trisphosphate + ATP => H+ + D-myo-inositol (1,3,4,6)-tetrakisphosphate + ADP (EC 2.7.1.159)
   enzyme: inositol 1,3,4-triphosphate 6 kinase, encoded by PH02Gene00042, PH02Gene09581, PH02Gene17455, PH02Gene19150, PH02Gene26722, PH02Gene27556, PH02Gene07189, PH02Gene23099, PH02Gene39813, PH02Gene38831, PH02Gene41292, PH02Gene18865, PH02Gene32725, PH02Gene37578, PH02Gene46707, PH02Gene03939, PH02Gene07643, PH02Gene29692, PH02Gene33900, PH02Gene47335, PH02Gene40598
2. D-myo-inositol (1,3,4,6)-tetrakisphosphate + ATP => H+ + D-myo-inositol 1,3,4,5,6-pentakisphosphate + ADP (EC 2.7.1.140)
   enzyme: inositol 1,3,4,6-tetrakisphosphate 5-kinase, encoded by PH02Gene19388, PH02Gene13254, PH02Gene25323, PH02Gene17636, PH02Gene38352, PH02Gene06829
3. D-myo-inositol (1,3,4)-trisphosphate + ATP => H+ + D-myo-inositol (1,3,4,5)-tetrakisphosphate + ADP (EC 2.7.1.159)
   enzyme: myo-inositol polyphosphate kinase, encoded by PH02Gene00042, PH02Gene09581, PH02Gene17455, PH02Gene19150, PH02Gene26722, PH02Gene27556, PH02Gene07189, PH02Gene23099, PH02Gene39813, PH02Gene38831, PH02Gene41292, PH02Gene18865, PH02Gene32725, PH02Gene37578, PH02Gene46707, PH02Gene03939, PH02Gene07643, PH02Gene29692, PH02Gene33900, PH02Gene47335, PH02Gene40598
4. D-myo-inositol (1,3,4,5)-tetrakisphosphate + ATP => H+ + D-myo-inositol 1,3,4,5,6-pentakisphosphate + ADP (EC 2.7.1.151)
   no enzyme is linked to this step in the database
5. ATP + D-myo-inositol 1,3,4,5,6-pentakisphosphate => ADP + phytate + H+ (EC 2.7.1.158)
   enzyme: inositol-1,3,4,5,6-pentakisphosphate 2-kinase, encoded by PH02Gene39522, PH02Gene00417
   follows step 2

Genes (29): PH02Gene00042, PH02Gene09581, PH02Gene17455, PH02Gene19150, PH02Gene26722, PH02Gene27556, PH02Gene07189, PH02Gene23099, PH02Gene39813, PH02Gene38831, PH02Gene41292, PH02Gene18865, PH02Gene32725, PH02Gene37578, PH02Gene46707, PH02Gene03939, PH02Gene07643, PH02Gene29692, PH02Gene33900, PH02Gene47335, PH02Gene40598, PH02Gene19388, PH02Gene13254, PH02Gene25323, PH02Gene17636, PH02Gene38352, PH02Gene06829, PH02Gene39522, PH02Gene00417

The pathway described above is: 1D-myo-inositol hexakisphosphate biosynthesis V (from Ins(1,3,4)P3)

Identifier: PWY-6554
Synonyms: phytate biosynthesis
Pathway class: Phytate Biosynthesis
Linked pathways: phytate -> inositol diphosphates biosynthesis
Evidence in the reference record: computational

Summary (from the reference record of this pathway):
Summary from MetaCyc: General Background 1D-myo-inositol 1,2,3,4,5,6-hexakisphosphate (phytate, phytic acid) is one of the most prevalent forms of phosphorylated inositols in the eukaryotic cell, with a total concentration of 15-100 μM [PMID 3426614, 1684044, 8435066]. It's cellular distribution is not completely known - some of it is soluble, some is "wall-papered" around membranes, while some is bound to proteins [PMID 9838040]. In plant seeds, large amount of phytate are complexed with cations and deposited as globular inclusions in membrane-bound storage bodies [PMID 15700415]. The compound has been proposed to have a number of signaling roles, including regulation of insulin exocytosis [PMID 9114007], regulation of nuclear mRNA export [PMID 10390371, 10683435], binding of the clathrin assembly proteins AP2 and AP3 [PMID 1849645, 1371119], inhibition of clathrin cage assembly [PMID 7814377, 7829485], and inhibition of serine and threonine protein phosphatases that are thought to regulate L-type Ca2+ channels [PMID 9334307]. About This Pathway In plant cells phytate serves as a storage form of myo-inositol, phosphate and mineral nutrients for utilization during seed germination and seedling growth. It is deposited within single-membrane storage organelles referred to as protein bodies and is usually present as mixed complexes with different cations, including K+, Mg2+, Ca2+, Fe2+, and Zn2+, known as phytin [PMID 11590064, 8744268]. Although phytin only makes up about 1% of the seed weight, it may contain up to 80% of the total seed phosphorus [PMID 15700415]. Phytate is also present in other plant tissues and organs such as pollen, roots, tuber and turions in smaller quantities [PMID 14568069]. One phytate biosynthetic pathway found in plants proceeds from D-myo-inositol (1,4,5)-trisphosphate (produced by phospholipase C) as described in 1D-myo-inositol hexakisphosphate biosynthesis I (from Ins(1,4,5)P3) by a series of successive phosphorylations carried out by only two enzymes. A second, indirect pathway, has been suggested to occur via D-myo-inositol (1,3,4)-trisphosphate. The pathway is indirect because D-myo-inositol (1,3,4)-trisphosphate itself is produced from D-myo-inositol (1,4,5)-trisphosphate (see D-myo-inositol (1,3,4)-trisphosphate biosynthesis). However, once formed, D-myo-inositol (1,3,4)-trisphosphate can be phosphorylated by inositol-tetrakisphosphate 1-kinase [multifunctional] (AT5G16760.1), an enzyme that does not recognize D-myo-inositol (1,4,5)-trisphosphate as substrate [PMID 14568069]. The products of AT5G16760.1 are then phosphorylated further by the same enzymes used in 1D-myo-inositol hexakisphosphate biosynthesis I (from Ins(1,4,5)P3).
